AGORA2 Acutalibacter muris KB18: Nucleotide salvage pathway
Organism: Acutalibacter muris KB18
4 reactions and 3 genes.

reaction | equation | compartment | EC | gene rule | PMID
ADPT: Adenine Phosphoribosyltransferase | Adenine + 5-Phospho-alpha-D-ribose 1-diphosphate -> AMP + Diphosphate | cytosol | 2.4.2.7, 2.4.2.8 | ADH66_RS19355 | -
GUAPRT: Guanine Phosphoribosyltransferase | Guanine + 5-Phospho-alpha-D-ribose 1-diphosphate -> GMP + Diphosphate | cytosol | 2.4.2.22, 2.4.2.7, 2.4.2.8 | ADH66_RS17725 | -
HXPRT: Hypoxanthine Phosphoribosyltransferase (Hypoxanthine) | Hypoxanthine + 5-Phospho-alpha-D-ribose 1-diphosphate -> IMP + Diphosphate | cytosol | 2.4.2.8 | ADH66_RS17725 | -
UPPRT: uracil phosphoribosyltransferase | 5-Phospho-alpha-D-ribose 1-diphosphate + uracil -> Diphosphate + UMP | cytosol | 2.4.2.9 | ADH66_RS10325 and unknown gene | -